Organism: Dickeya aquatica. Proteins placed by automatic annotation (unreviewed entries).

Sub-pathway: L-glutamate 5-semialdehyde from L-glutamate
Step 1 of 2: glutamate 5-kinase (EC 2.7.2.11). Genes: proB (DAQ1742_03450, A0A375AE32)
  L-glutamate + ATP = L-glutamyl 5-phosphate + ADP [RHEA:14877]
Step 2 of 2: glutamate-5-semialdehyde dehydrogenase (EC 1.2.1.41). Genes: proA (DAQ1742_03449, A0A375AEB5)
  L-glutamate 5-semialdehyde + phosphate + NADP(+) = L-glutamyl 5-phosphate + NADPH + H(+) [RHEA:19541]

Sub-pathway: L-proline from L-glutamate 5-semialdehyde
Step 1 of 1: pyrroline-5-carboxylate reductase (EC 1.5.1.2). Genes: proC (DAQ1742_03622, A0A375AEA0)
  L-proline + NAD(+) = (S)-1-pyrroline-5-carboxylate + NADH + 2 H(+) [RHEA:14105]
  L-proline + NADP(+) = (S)-1-pyrroline-5-carboxylate + NADPH + 2 H(+) [RHEA:14109]

Pathway: L-proline biosynthesis (amino-acid biosynthesis) in Dickeya aquatica.
